D-alanine biosynthesis in Mycobacterium botniense

Class: Amino-acid biosynthesis. Proteins placed by automatic annotation (unreviewed entries).

Sub-pathway: D-alanine from L-alanine
Step 1 of 1: alanine racemase (EC 5.1.1.1). Genes: alr (MBOT_04030, A0A7I9XTA4)
  L-alanine = D-alanine [RHEA:20249]
